One subsystem of Path2Models BMID000000141889, a genome-scale metabolic model of Leishmania braziliensis MHOM/BR/75/M2904: 2 reactions and 3 genes.
The model assigns no subsystems; reactions are grouped by the KEGG pathway of their KEGG reaction, so a group may be only a fragment of its pathway. Arrows are two-way because the pipeline did not curate directions.

reaction | equation | compartment | EC | gene rule | PMID
L-Phenylalanine:2-oxoglutarate aminotransferase | 2-oxoglutarate + L-phenylalanine <-> keto-phenylpyruvate + L-glutamate | intracellular | 2.6.1.1, 2.6.1.24, 2.6.1.42, 2.6.1.5, 2.6.1.57, 2.6.1.58, 2.6.1.60, 2.6.1.7, 2.6.1.9 | TAT or LBRM_24_0370 or LBRM_34_0810 | -
L-phenylalanine:pyruvate aminotransferase | pyruvate + L-phenylalanine <-> keto-phenylpyruvate + L-alanine zwitterion | intracellular | 2.6.1.58 | LBRM_24_0370 or LBRM_34_0810 or TAT | -

Genes: TAT, LBRM_24_0370, LBRM_34_0810

Subsystem: Tropane, piperidine and pyridine alkaloid biosynthesis